PHAs Metabolism in Tomitella biformata AHU 1821
Subsystem of EMBL GEMs Tomitella biformata AHU 1821, a genome-scale metabolic model of Tomitella biformata AHU 1821. It holds 20 reactions and 2 genes.
The model file names no subsystems; reactions are grouped by the subsystem or pathway that their identifiers have in BiGG, VMH, KEGG or MetaCyc, so a group may be only a fragment of its pathway.

1. 3 Hydroxyacyl ACPCoA Transacylase (3HAACOAT100)
   (R)-3-Hydroxydecanoyl-[acyl-carrier protein] + Coenzyme A <=> Acyl carrier protein + (R)-Hydroxydecanoyl-CoA  (cytosol)

2. 3 Hydroxyacyl ACPCoA Transacylase (3HAACOAT120)
   (R)-3-Hydroxydodecanoyl-[acyl-carrier protein] + Coenzyme A <=> Acyl carrier protein + (R)-3-Hydroxydodecanoyl-CoA  (cytosol)

3. 3 Hydroxyacyl ACPCoA Transacylase (3HAACOAT140)
   (R)-3-Hydroxytetradecanoyl-[acyl-carrier protein] + Coenzyme A <=> Acyl carrier protein + (R)-3-hydroxytetradecanoyl-coa  (cytosol)

4. PHAPC140
   (R)-3-hydroxytetradecanoyl-coa + Medium-chain length Polyhydroxyalkanoate growing. => Coenzyme A + C14:0-Medium-chain length Polyhydroxyalkanoate.  (cytosol)
   Genes: WP_084611463.1

5. DPHAPC140
   Coenzyme A + C14:0-Medium-chain length Polyhydroxyalkanoate. => (R)-3-hydroxytetradecanoyl-coa + Medium-chain length Polyhydroxyalkanoate growing.  (cytosol)

6. 3R  3 Hydroxyacyl CoANADP oxidoreductase (RHACOAR140), EC 1.1.1.36
   3-Oxotetradecanoyl-CoA + H+ + Nicotinamide adenine dinucleotide phosphate - reduced <=> Nicotinamide adenine dinucleotide phosphate + (R)-3-hydroxytetradecanoyl-coa  (cytosol)
   Genes: WP_024796054.1

7. PHAPC100
   (R)-Hydroxydecanoyl-CoA + Medium-chain length Polyhydroxyalkanoate growing. => Coenzyme A + C10:0-Medium-chain length Polyhydroxyalkanoate.  (cytosol)
   Genes: WP_084611463.1

8. DPHAPC100
   Coenzyme A + C10:0-Medium-chain length Polyhydroxyalkanoate. => (R)-Hydroxydecanoyl-CoA + Medium-chain length Polyhydroxyalkanoate growing.  (cytosol)

9. 3R  3 Hydroxyacyl CoANADP oxidoreductase (RHACOAR100), EC 1.1.1.36
   3-Oxodecanoyl-CoA + H+ + Nicotinamide adenine dinucleotide phosphate - reduced <=> Nicotinamide adenine dinucleotide phosphate + (R)-Hydroxydecanoyl-CoA  (cytosol)
   Genes: WP_024796054.1

10. PHAPC120
   (R)-3-Hydroxydodecanoyl-CoA + Medium-chain length Polyhydroxyalkanoate growing. => Coenzyme A + C12:0-Medium-chain length Polyhydroxyalkanoate.  (cytosol)
   Genes: WP_084611463.1

11. DPHAPC120
   Coenzyme A + C12:0-Medium-chain length Polyhydroxyalkanoate. => (R)-3-Hydroxydodecanoyl-CoA + Medium-chain length Polyhydroxyalkanoate growing.  (cytosol)

12. R  Hydroxyacyl CoANADP oxidoreductase (RHACOAR120)
   3-Oxododecanoyl-CoA + H+ + Nicotinamide adenine dinucleotide phosphate - reduced <=> Nicotinamide adenine dinucleotide phosphate + (R)-3-Hydroxydodecanoyl-CoA  (cytosol)
   Genes: WP_024796054.1

13. PHAPC121
   (R)-Hydroxydodecanoyl-5-en-CoA + Medium-chain length Polyhydroxyalkanoate growing. => Coenzyme A + C12:1-Medium-chain length Polyhydroxyalkanoate.  (cytosol)
   Genes: WP_084611463.1

14. DPHAPC121
   Coenzyme A + C12:1-Medium-chain length Polyhydroxyalkanoate. => (R)-Hydroxydodecanoyl-5-en-CoA + Medium-chain length Polyhydroxyalkanoate growing.  (cytosol)

15. PHAPC141
   (R)-3-hydroxy-cis-myristol-7-eoyl-CoA + Medium-chain length Polyhydroxyalkanoate growing. => Coenzyme A + C14:1-Medium-chain length Polyhydroxyalkanoate.  (cytosol)
   Genes: WP_084611463.1

16. DPHAPC141
   Coenzyme A + C14:1-Medium-chain length Polyhydroxyalkanoate. => (R)-3-hydroxy-cis-myristol-7-eoyl-CoA + Medium-chain length Polyhydroxyalkanoate growing.  (cytosol)

17. PHAPC60
   (R)-Hydroxyhexanoyl-CoA + Medium-chain length Polyhydroxyalkanoate growing. => Coenzyme A + C6:0-Medium-chain length Polyhydroxyalkanoate  (cytosol)
   Genes: WP_084611463.1

18. DPHAPC60
   Coenzyme A + C6:0-Medium-chain length Polyhydroxyalkanoate => (R)-Hydroxyhexanoyl-CoA + Medium-chain length Polyhydroxyalkanoate growing.  (cytosol)

19. PHAPC80
   (R)-Hydroxyoctanoyl-CoA + Medium-chain length Polyhydroxyalkanoate growing. => Coenzyme A + C8:0-Medium-chain length Polyhydroxyalkanoate.  (cytosol)
   Genes: WP_084611463.1

20. DPHAPC80
   Coenzyme A + C8:0-Medium-chain length Polyhydroxyalkanoate. => (R)-Hydroxyoctanoyl-CoA + Medium-chain length Polyhydroxyalkanoate growing.  (cytosol)